Bile acid biosynthesis in Junco hyemalis

Class: Lipid metabolism. Proteins placed by automatic annotation (unreviewed entries).

Member: cholesterol 7alpha-monooxygenase (EC 1.14.14.23). Genes: ENSJHYG00000012744.1 (A0A8C5JB60)
  cholesterol + reduced [NADPH--hemoprotein reductase] + O2 = 7alpha-hydroxycholesterol + oxidized [NADPH--hemoprotein reductase] + H2O + H(+) [RHEA:21812]
